Organism: Roseobacter ponti. Proteins placed by automatic annotation (unreviewed entries).

Sub-pathway: L-glutamate 5-semialdehyde from L-glutamate
Step 1 of 2: glutamate 5-kinase (EC 2.7.2.11). Genes: proB (G3256_08550, A0A858SWG0)
  L-glutamate + ATP = L-glutamyl 5-phosphate + ADP [RHEA:14877]
Step 2 of 2: glutamate-5-semialdehyde dehydrogenase (EC 1.2.1.41). Genes: proA (G3256_08555, A0A858ST80)
  L-glutamate 5-semialdehyde + phosphate + NADP(+) = L-glutamyl 5-phosphate + NADPH + H(+) [RHEA:19541]

Sub-pathway: L-proline from L-glutamate 5-semialdehyde
Step 1 of 1: pyrroline-5-carboxylate reductase (EC 1.5.1.2). Genes: proC (G3256_14070, A0A858SX06)
  L-proline + NADP(+) = (S)-1-pyrroline-5-carboxylate + NADPH + 2 H(+) [RHEA:14109]
  L-proline + NAD(+) = (S)-1-pyrroline-5-carboxylate + NADH + 2 H(+) [RHEA:14105]

Pathway: L-proline biosynthesis (amino-acid biosynthesis) in Roseobacter ponti.
